A KEGG organism pathway
Organism: Aeromonas mytilicola subsp. aquatica (Prokaryotes > Bacteria > other Gammaproteobacteria > Aeromonas)
The steps and any description are KEGG's general ones. This genome's genes are matched to them by orthology.
Only part of this genome's gene assignments is listed here.

[Reaction sequence 1 (genes listed for only part of it)]
(1) Pyruvate => (R)-2-Methylmalate. Reaction R07399.
(2) (R)-2-Methylmalate <=> 2-Methylmaleate. (R)-2-Methylmalate <=> 2-Methylmaleate + H2O (R03896, EC 4.2.1.35). Catalysed by 3-isopropylmalate/(R)-2-methylmalate dehydratase large subunit: leuC (ACFWHB_04020); 3-isopropylmalate/(R)-2-methylmalate dehydratase small subunit: leuD (ACFWHB_04015).
(3) 2-Methylmaleate <=> D-erythro-3-Methylmalate. 2-Methylmaleate + H2O <=> D-erythro-3-Methylmalate (R03898, EC 4.2.1.35). Catalysed by 3-isopropylmalate/(R)-2-methylmalate dehydratase large subunit: leuC; 3-isopropylmalate/(R)-2-methylmalate dehydratase small subunit: leuD.
(4) D-erythro-3-Methylmalate <=> 2-Oxobutanoate. 2-Oxobutanoate + CO2 + NADH + H+ <=> D-erythro-3-Methylmalate + NAD+ (R00994, EC 1.1.1.85). Catalysed by 3-isopropylmalate dehydrogenase: leuB (ACFWHB_04025).

[Further reactions]
  Pyruvate => (S)-2-Acetolactate. (S)-2-Acetolactate + CO2 <=> 2 Pyruvate (R00226, EC 2.2.1.6). Catalysed by acetolactate synthase I/III small subunit: ilvN (ACFWHB_04060); acetolactate synthase II small subunit: ilvM (ACFWHB_20630).
  Itaconate <=> Itaconyl-CoA. ATP + Itaconate + CoA <=> ADP + Orthophosphate + Itaconyl-CoA (R02404, EC 6.2.1.5). Catalysed by succinyl-CoA synthetase alpha subunit: sucD (ACFWHB_12500); succinyl-CoA synthetase beta subunit: sucC (ACFWHB_12505).

Name of this pathway: C5-Branched dibasic acid metabolism - Aeromonas mytilicola subsp. aquatica
KEGG pathway amyq00660
Class: Metabolism > Carbohydrate metabolism
